Organism: Raoultibacter timonensis CE91-St30, genome GCF_022845715.1 (Actinomycetota); 5 of 9 orthologous groups of one pathway present.

- FolE, GTP cyclohydrolase I (COG0302; EC 3.5.4.16): MWL89_RS15425 (WP_102380205.1, 191 aa)
- NIF3, GTP cyclohydrolase II (COG0327; EC 3.5.4.16): MWL89_RS07580 (WP_102378261.1, 298 aa)
- FolK, 7,8-dihydro-6-hydroxymethylpterin-pyrophosphokinase (COG0801; EC 2.7.6.3): MWL89_RS14585 (WP_244387002.1, 439 aa)
- FolP, Dihydropteroate synthase (COG0294; EC 2.5.1.15): MWL89_RS14585 (WP_244387002.1, 439 aa)
- FolC, Folylpolyglutamate synthase/Dihydrofolate synthase (COG0285; EC 6.3.2.12;EC 6.3.2.17): MWL89_RS03340 (WP_244411752.1, 449 aa)
Not found in this genome: FolE2 (COG1469), PhoA (COG1785), FolB (COG1539), FolA (COG0262)

Pathway or system: Folate biosynthesis.
